Ethanolamine degradation in Pigmentiphaga aceris

Class: Amine and polyamine degradation. Proteins placed by automatic annotation (unreviewed entries).

Member: ethanolamine ammonia-lyase (EC 4.3.1.7). Genes: eutC (FXN63_17430, A0A5C0B577), eutB (FXN63_17425, A0A5C0B5J5)
  ethanolamine = acetaldehyde + NH4(+) [RHEA:15313]
